Murein Recycling in Roseobacter denitrificans OCh 114
Subsystem of EMBL GEMs Roseobacter denitrificans OCh 114, a genome-scale metabolic model of Roseobacter denitrificans OCh 114. It holds 31 reactions and 23 genes.
The model file names no subsystems; reactions are grouped by the subsystem or pathway that their identifiers have in BiGG, VMH, KEGG or MetaCyc, so a group may be only a fragment of its pathway.

reaction | equation | compartment | EC | gene rule | PMID
MDDEP3pp: Murein D,D-endopeptidase (murein5px4p) (periplasm) | H2O + Two disacharide linked murein units, pentapeptide crosslinked tetrapeptide (A2pm->D-ala) (middle of chain) -> Two linked disacharide pentapeptide and tetrapeptide murein units (uncrosslinked, middle of chain) | periplasm | - | WP_011566705.1 or WP_011567511.1 | -
MDDEP4pp: Murein D,D-endopeptidase (murein4px4px4p) (periplasm) | H2O + Three disacharide linked murein units (tetrapeptide crosslinked tetrapeptide (A2pm->D-ala) & tetrapeptide corsslinked tetrapeptide (A2pm->D-ala)) (middle of chain) -> Three disacharide linked murein units (tetrapeptide crosslinked tetrapeptide (A2pm->D-ala), one uncrosslinked tetrapaptide) (middle of chain) | periplasm | - | WP_011566705.1 or WP_011567511.1 | -
MLTGY4pp: Murein lytic transglycosylase (murein4px4p4p) (periplasm) | Three disacharide linked murein units (tetrapeptide crosslinked tetrapeptide (A2pm->D-ala), one uncrosslinked tetrapaptide) (middle of chain) -> N-Acetyl-D-glucosamine(anhydrous)N-Acetylmuramyl-tetrapeptide + Two disacharide linked murein units, tetrapeptide corsslinked tetrapeptide (A2pm->D-ala) (middle of chain) | periplasm | - | WP_011566532.1 or WP_011568340.1 or WP_044032943.1 | -
AGM4PApp: N-Acetyl-D-glucosamine(anhydrous)N-Acetylmuramyl-tetrapeptide amidase (periplasm) | N-Acetyl-D-glucosamine(anhydrous)N-Acetylmuramyl-tetrapeptide + H2O -> L-alanine-D-glutamate-meso-2,6-diaminoheptanedioate-D-alanine + N-Acetyl-D-glucosamine(anhydrous)N-Acetylmuramic acid | periplasm | - | WP_011568965.1 | -
4PEPTabcpp: Tetrapeptide (LalaDgluMdapDala) transport via ABC system (periplasm) | ATP [cytosol] + H2O [cytosol] + L-alanine-D-glutamate-meso-2,6-diaminoheptanedioate-D-alanine [periplasm] -> L-alanine-D-glutamate-meso-2,6-diaminoheptanedioate-D-alanine [cytosol] + ADP [cytosol] + H+ [cytosol] + Phosphate [cytosol] | several | - | WP_011567556.1 and WP_011568431.1 and WP_011568748.1 and WP_011568750.1 and WP_044033184.1 | -
4PCP: Tetrapeptide L,D-carboxypeptidase | L-alanine-D-glutamate-meso-2,6-diaminoheptanedioate-D-alanine + H2O -> L-alanine-D-glutamate-meso-2,6-diaminoheptanedioate + D-Alanine | cytosol | - | - | -
LADGMDH: L-alanyl-gamma-D-glutamyl-meso-diaminopimelate hydrolase | L-alanine-D-glutamate-meso-2,6-diaminoheptanedioate + H2O -> Meso-2,6-Diaminoheptanedioate + L-alanine-D-glutamate | cytosol | - | - | -
ALAGLUE: L-alanyl-gamma-glutamate epimerase | L-alanine-D-glutamate <-> L-alanine-L-glutamate | cytosol | 5.1.1.20 | WP_011567290.1 | -
LALGP: L-alanyl-gamma-L-glutamate peptidase | L-alanine-L-glutamate + H2O -> L-Alanine + L-Glutamate | cytosol | 3.4.13.18 | - | -
UM3PL: UDP-N-acetylmuramate:L-alanyl-gamma-D-glutamyl-meso-diaminopimelate ligase | L-alanine-D-glutamate-meso-2,6-diaminoheptanedioate + ATP + UDP-N-acetylmuramate -> ADP + H+ + Phosphate + UDP-N-acetylmuramoyl-L-alanyl-D-gamma-glutamyl-meso-2,6-diaminopimelate | cytosol | - | - | -
AGMt2pp: GlcNAc-anhMurNAc transport in via proton symport (periplasm) | N-Acetyl-D-glucosamine(anhydrous)N-Acetylmuramic acid [periplasm] + H+ [periplasm] -> N-Acetyl-D-glucosamine(anhydrous)N-Acetylmuramic acid [cytosol] + H+ [cytosol] | several | - | - | -
AGMH: N-Acetyl-D-glucosamine(anhydrous)N-Acetylmuramyl beta -1,4-N-acetylglucosaminidase | N-Acetyl-D-glucosamine(anhydrous)N-Acetylmuramic acid + H2O -> N-Acetyl-D-glucosamine + 1,6-anhydrous-N-Acetylmuramate | cytosol | - | WP_011569286.1 | -
ACGAMK: N-acetylglucosamine kinase | N-Acetyl-D-glucosamine + ATP -> N-Acetyl-D-glucosamine 6-phosphate + ADP + H+ | cytosol | 2.7.1.59 | - | -
ANHMK: 1,6-anhydrous-N-Acetylmuramate kinase | 1,6-anhydrous-N-Acetylmuramate + ATP + H2O -> N-acetylmuramate 6-phosphate + ADP + H+ | cytosol | - | WP_011569269.1 | -
AGM4Pt2pp: GlcNAc-anhMurNAc tetrapeptide transport in via proton symport (periplasm) | N-Acetyl-D-glucosamine(anhydrous)N-Acetylmuramyl-tetrapeptide [periplasm] + H+ [periplasm] -> N-Acetyl-D-glucosamine(anhydrous)N-Acetylmuramyl-tetrapeptide [cytosol] + H+ [cytosol] | several | - | - | -
AGM4PA: N-Acetyl-D-glucosamine(anhydrous)N-Acetylmuramyl-tetrapeptide amidase | N-Acetyl-D-glucosamine(anhydrous)N-Acetylmuramyl-tetrapeptide + H2O -> L-alanine-D-glutamate-meso-2,6-diaminoheptanedioate-D-alanine + N-Acetyl-D-glucosamine(anhydrous)N-Acetylmuramic acid | cytosol | - | WP_011568219.1 | -
AGM4PCP: N-Acetyl-D-glucosamine(anhydrous)N-Acetylmuramyl-tetrapeptide L,D-carboxypeptidase | N-Acetyl-D-glucosamine(anhydrous)N-Acetylmuramyl-tetrapeptide + H2O -> D-Alanine + N-Acetyl-D-glucosamine(anhydrous)N-Acetylmuramyl-tripeptide | cytosol | - | - | -
AGM3PA: N-Acetyl-D-glucosamine(anhydrous)N-Acetylmuramyl-tripeptide amidase | N-Acetyl-D-glucosamine(anhydrous)N-Acetylmuramyl-tripeptide + H2O -> L-alanine-D-glutamate-meso-2,6-diaminoheptanedioate + N-Acetyl-D-glucosamine(anhydrous)N-Acetylmuramic acid | cytosol | - | WP_011568219.1 | -
AGM3PH: N-Acetyl-D-glucosamine(anhydrous)N-Acetylmuramyl-tripeptide beta -1,4-N-acetylglucosaminidase | N-Acetyl-D-glucosamine(anhydrous)N-Acetylmuramyl-tripeptide + H2O -> N-Acetyl-D-glucosamine + 1,6-anhydrous-N-Acetylmuramyl-tripeptide | cytosol | - | WP_011569286.1 | -
AM3PA: Anhydrous-N-Acetylmuramyl-tripeptide amidase | 1,6-anhydrous-N-Acetylmuramyl-tripeptide + H2O -> L-alanine-D-glutamate-meso-2,6-diaminoheptanedioate + 1,6-anhydrous-N-Acetylmuramate | cytosol | - | WP_011568219.1 | -
AGM4PH: N-Acetyl-D-glucosamine(anhydrous)N-Acetylmuramyl-tetrapeptide beta -1,4-N-acetylglucosaminidase | N-Acetyl-D-glucosamine(anhydrous)N-Acetylmuramyl-tetrapeptide + H2O -> N-Acetyl-D-glucosamine + 1,6-anhydrous-N-Acetylmuramyl-tetrapeptide | cytosol | - | WP_011569286.1 | -
AM4PA: Anhydrous-N-Acetylmuramyl-tetrapeptide amidase | 1,6-anhydrous-N-Acetylmuramyl-tetrapeptide + H2O -> L-alanine-D-glutamate-meso-2,6-diaminoheptanedioate-D-alanine + 1,6-anhydrous-N-Acetylmuramate | cytosol | - | WP_011568219.1 | -
MDDEP1pp: Murein D,D-endopeptidase (murein4px4p) (periplasm) | H2O + Two disacharide linked murein units, tetrapeptide corsslinked tetrapeptide (A2pm->D-ala) (middle of chain) -> Two linked disacharide tetrapeptide murein units (uncrosslinked, middle of chain) | periplasm | - | WP_011566705.1 or WP_011567511.1 | -
MLTGY1pp: Murein lytic transglycosylase (murein4p4p) (periplasm) | Two linked disacharide tetrapeptide murein units (uncrosslinked, middle of chain) -> 2 N-Acetyl-D-glucosamine(anhydrous)N-Acetylmuramyl-tetrapeptide | periplasm | - | WP_011566532.1 or WP_011568340.1 or WP_044032943.1 | -
MLDEP1pp: Murein L,D-endopeptidase (murein3px3p) (periplasm) | H2O + Two disacharide linked murein units, tripeptide crosslinked tripeptide (A2pm->A2pm) (middle of chain) -> Two linked disacharide tripeptide murein units (uncrosslinked, middle of chain) | periplasm | - | WP_011566979.1 or WP_011567901.1 or WP_011569137.1 or WP_011569368.1 or WP_011570143.1 or WP_044033316.1 or WP_050759108.1 | -
MLTGY3pp: Murein lytic transglycosylase (murein3p3p) (periplasm) | Two linked disacharide tripeptide murein units (uncrosslinked, middle of chain) -> 2 N-Acetyl-D-glucosamine(anhydrous)N-Acetylmuramyl-tripeptide | periplasm | - | WP_011566532.1 or WP_011568340.1 or WP_044032943.1 | -
AGM3PApp: N-Acetyl-D-glucosamine(anhydrous)N-Acetylmuramyl-tripeptide amidase (periplasm) | N-Acetyl-D-glucosamine(anhydrous)N-Acetylmuramyl-tripeptide + H2O -> L-alanine-D-glutamate-meso-2,6-diaminoheptanedioate + N-Acetyl-D-glucosamine(anhydrous)N-Acetylmuramic acid | periplasm | - | WP_011568965.1 | -
3PEPTabcpp: Tripeptide (LalaDgluMdap) transport via ABC system (periplasm) | ATP [cytosol] + H2O [cytosol] + L-alanine-D-glutamate-meso-2,6-diaminoheptanedioate [periplasm] -> L-alanine-D-glutamate-meso-2,6-diaminoheptanedioate [cytosol] + ADP [cytosol] + H+ [cytosol] + Phosphate [cytosol] | several | - | WP_011568431.1 and WP_011568435.1 and WP_011568748.1 and WP_011568750.1 and WP_044033184.1 | -
AGM3Pt2pp: GlcNAc-anhMurNAc tripeptide transport in via proton symport (periplasm) | N-Acetyl-D-glucosamine(anhydrous)N-Acetylmuramyl-tripeptide [periplasm] + H+ [periplasm] -> N-Acetyl-D-glucosamine(anhydrous)N-Acetylmuramyl-tripeptide [cytosol] + H+ [cytosol] | several | - | - | -
MLDEP2pp: Murein L,D-endopeptidase (murein5px3p) (periplasm) | H2O + Two disacharide linked murein units, pentapeptide corsslinked tripeptide (A2pm->A2pm) (middle of chain) -> Two linked disacharide pentapeptide and tripeptide murein units (uncrosslinked, middle of chain) | periplasm | - | WP_011566979.1 or WP_011567901.1 or WP_011569137.1 or WP_011569368.1 or WP_011570143.1 or WP_044033316.1 or WP_050759108.1 | -
MLTGY2pp: Murein lytic transglycosylase (murein4p3p) (periplasm) | Two linked disacharide tetrapeptide and tripeptide murein units (uncrosslinked, middle of chain) -> N-Acetyl-D-glucosamine(anhydrous)N-Acetylmuramyl-tripeptide + N-Acetyl-D-glucosamine(anhydrous)N-Acetylmuramyl-tetrapeptide | periplasm | - | WP_011566532.1 or WP_011568340.1 or WP_044032943.1 | -

Genes: WP_011568431.1, WP_011568435.1, WP_011568748.1, WP_011568750.1, WP_044033184.1, WP_011567556.1, WP_011568219.1, WP_011568965.1, WP_011569286.1, WP_011567290.1, WP_011569269.1, WP_011566705.1, WP_011567511.1, WP_011566979.1, WP_011567901.1, WP_011569137.1, WP_011569368.1, WP_011570143.1, WP_044033316.1, WP_050759108.1, WP_011566532.1, WP_011568340.1, WP_044032943.1